One subsystem of Gut microbiome atlas model msp_0411, a genome-scale metabolic model of unclassified Akkermansia (metagenomic species pangenome msp_0411): 4 reactions.
The model file names no subsystems; reactions are grouped by the subsystem or pathway that their identifiers have in BiGG, VMH, KEGG or MetaCyc, so a group may be only a fragment of its pathway.

- ATP + CoA + H+ + 4-Hydroxyphenylacetate => PPi + AMP + 4-Hydroxyphenylacetyl-CoA in the cytosol. 4-Hydroxyphenylacetate:CoA ligase (AMP-forming) (EC 6.2.1.30, 6.2.1.-), no gene assigned.
- H2O + 2-Hydroxyhepta-2,4-dienedioate <=> 2,4-Dihydroxyhept-2-enedioate in the cytosol. 2,4-dihydroxyhept-2-enedioate hydro-lyase (EC 4.2.1.-), no gene assigned.
- 2,4-Dihydroxyhept-2-enedioate => Pyruvate + 4-Oxobutanoate in the cytosol. rxn01203 (EC 4.1.2.-), no gene assigned.
- 2,4-Dihydroxyhept-2-enedioate => H2O + 2-Oxohept-3-enedioate in the cytosol. rxn02883 (EC 4.2.1.-), no gene assigned.

Subsystem: Tyrosine metabolism